Organism: Fontibacillus panacisegetis. Proteins placed by automatic annotation (unreviewed entries).

Sub-pathway: malonyl-CoA from acetyl-CoA
Step 1 of 1: biotin carboxylase (EC 6.3.4.14). Genes: SAMN04488542_12535 (A0A1G7R940), FHR92_004912 (A0A7W3XU91)
  N(6)-biotinyl-L-lysyl-[protein] + hydrogencarbonate + ATP = N(6)-carboxybiotinyl-L-lysyl-[protein] + ADP + phosphate + H(+) [RHEA:13501]
Step 1 of 1: acetyl-CoA carboxytransferase (EC 2.1.3.15). Genes: accA (SAMN04488542_10913, A0A1G7K4K4), accD (SAMN04488542_10914, A0A1G7K4Y2), accA (FHR92_003899, A0A7W3SWC6), accD (FHR92_003900, A0A7W3SWH7)
  N(6)-carboxybiotinyl-L-lysyl-[protein] + acetyl-CoA = N(6)-biotinyl-L-lysyl-[protein] + malonyl-CoA [RHEA:54728]

Pathway: malonyl-CoA biosynthesis (lipid metabolism) in Fontibacillus panacisegetis.
